A KEGG organism pathway
Organism: Halobacillus salinarum (Prokaryotes > Bacteria > Bacilli > Halobacillus)
Projected from a reference pathway through KEGG orthologs, so not all of it need apply to this organism.
Only part of this genome's gene assignments is listed here.

[Reaction sequence 1]
1. D-Ribulose 5-phosphate + Formaldehyde <=> D-arabino-Hex-3-ulose 6-phosphate (R05338, EC 4.1.2.43). Catalysed by 3-hexulose-6-phosphate synthase: MUN89_03260.
2. D-arabino-Hex-3-ulose 6-phosphate <=> D-Fructose 6-phosphate (R05339, EC 5.3.1.27). Catalysed by 6-phospho-3-hexuloisomerase: hxlB (MUN89_03265).
3. D-Fructose 6-phosphate => D-Fructose 1,6-bisphosphate. ATP + D-Fructose 6-phosphate <=> ADP + D-Fructose 1,6-bisphosphate (R00756, EC 2.7.1.11). Catalysed by 6-phosphofructokinase 1: pfkA (MUN89_09755), MUN89_20760; ATP-dependent phosphofructokinase / diphosphate-dependent phosphofructokinase: MUN89_06080.
4. D-Fructose 1,6-bisphosphate <=> D-Glyceraldehyde 3-phosphate. D-Fructose 1,6-bisphosphate <=> Glycerone phosphate + D-Glyceraldehyde 3-phosphate (R01068, EC 4.1.2.13). Catalysed by fructose-bisphosphate aldolase, class II: fba (MUN89_05095), MUN89_06095; fructose-bisphosphate aldolase, class I: MUN89_20215.

[Further reactions]
- Glycine => L-Serine. 5,10-Methylenetetrahydrofolate + Glycine + H2O <=> Tetrahydrofolate + L-Serine (R00945, EC 2.1.2.1). Catalysed by glycine hydroxymethyltransferase: MUN89_05210.
- 2-Phospho-D-glycerate <=> Phosphoenolpyruvate. 2-Phospho-D-glycerate <=> Phosphoenolpyruvate + H2O (R00658, EC 4.2.1.11). Catalysed by enolase 1/2/3: eno (MUN89_08085).
- Phosphoenolpyruvate => Oxaloacetate. Orthophosphate + Oxaloacetate <=> H2O + Phosphoenolpyruvate + CO2 (R00345, EC 4.1.1.31). Catalysed by phosphoenolpyruvate carboxylase: ppc (MUN89_12375).
- Oxaloacetate => (S)-Malate. (S)-Malate + NAD+ <=> Oxaloacetate + NADH + H+ (R00342, EC 1.1.1.37). Catalysed by malate dehydrogenase: mdh (MUN89_09785).
- Acetate <=> Acetyl phosphate. ATP + Acetate <=> ADP + Acetyl phosphate (R00315, EC 2.7.2.1). Catalysed by acetate kinase: MUN89_09645.
- Acetyl phosphate <=> Acetyl-CoA. Acetyl-CoA + Orthophosphate <=> CoA + Acetyl phosphate (R00230, EC 2.3.1.8). Catalysed by phosphate acetyltransferase: pta (MUN89_04915).
- Acetate <=> Acetyl-CoA. ATP + Acetate + CoA <=> AMP + Diphosphate + Acetyl-CoA (R00235, EC 6.2.1.1). Catalysed by acetyl-CoA synthetase: acsA (MUN89_01725), MUN89_13320, MUN89_18400.
- (2R)-3-Sulfolactate => 3-Sulfopyruvate. (2R)-3-Sulfolactate + NAD+ <=> 3-Sulfopyruvate + NADH + H+ (R07136, EC 1.1.1.37). Catalysed by malate dehydrogenase: mdh.
- D-Fructose 1,6-bisphosphate => D-Fructose 6-phosphate. D-Fructose 1,6-bisphosphate + H2O <=> D-Fructose 6-phosphate + Orthophosphate (R00762, EC 3.1.3.11). Catalysed by fructose-1,6-bisphosphatase II: glpX (MUN89_05110).
- 3-Phospho-D-glycerate => 3-Phosphonooxypyruvate. 3-Phospho-D-glycerate + NAD+ <=> 3-Phosphonooxypyruvate + NADH + H+ (R01513, EC 1.1.1.95). Catalysed by D-3-phosphoglycerate dehydrogenase / 2-oxoglutarate reductase: serA (MUN89_02130), MUN89_12875.
- L-Serine => 5,10-Methylenetetrahydromethanopterin. L-Serine + 5,6,7,8-Tetrahydromethanopterin <=> 5,10-Methylenetetrahydromethanopterin + Glycine + H2O (R09099, EC 2.1.2.1). Catalysed by glycine hydroxymethyltransferase: MUN89_05210.
- 2-Phospho-D-glycerate <=> 3-Phospho-D-glycerate (R01518, EC 5.4.2.11, 5.4.2.12). Catalysed by 2,3-bisphosphoglycerate-dependent phosphoglycerate mutase: MUN89_11500, MUN89_12525; 2,3-bisphosphoglycerate-independent phosphoglycerate mutase: gpmI (MUN89_08080).
- Formate => CO2. Formate + NAD+ <=> H+ + CO2 + NADH (R00519, EC 1.17.1.9). Catalysed by formate dehydrogenase major subunit: fdhF (MUN89_15230).
- Formaldehyde => Formate. Formaldehyde + NAD+ + H2O <=> Formate + NADH + H+ (R00604, EC 1.2.1.46). Catalysed by glutathione-independent formaldehyde dehydrogenase: fdhA (MUN89_03030).
- S-(Hydroxymethyl)glutathione => S-Formylglutathione. S-(Hydroxymethyl)glutathione + NAD+ <=> S-Formylglutathione + NADH + H+ (R06983, EC 1.1.1.284). Catalysed by S-(hydroxymethyl)glutathione dehydrogenase / alcohol dehydrogenase: MUN89_19425, MUN89_20845.
- 5,6,7,8-Tetrahydromethanopterin + Formaldehyde => 5,10-Methylenetetrahydromethanopterin. 5,6,7,8-Tetrahydromethanopterin + Formaldehyde <=> 5,10-Methylenetetrahydromethanopterin + H2O (R08058, EC 4.2.1.147). Catalysed by 5,6,7,8-tetrahydromethanopterin hydro-lyase: MUN89_20835.

Name of this pathway: Methane metabolism - Halobacillus salinarum
KEGG pathway hsan00680
Class: Metabolism > Energy metabolism

[Modules complete in this genome]
- Formaldehyde assimilation, ribulose monophosphate pathway (M00345)
